Transport in Thalassospira mesophila JCM 18969
Subsystem of EMBL GEMs Thalassospira mesophila JCM 18969, a genome-scale metabolic model of Thalassospira mesophila JCM 18969. It holds 66 reactions and 89 genes.
The model file names no subsystems; reactions are grouped by the subsystem or pathway that their identifiers have in BiGG, VMH, KEGG or MetaCyc, so a group may be only a fragment of its pathway.

reaction | equation | compartment | EC | gene rule | PMID
2 Phosphoglycolate transport inout via proton symport | H+ [extracellular space] + 2-Phosphoglycolate [extracellular space] ⇌ 2-Phosphoglycolate [cytosol] + H+ [cytosol] | several | - | - | -
3  AMP transport inout via proton symport | 3'-AMP [extracellular space] + H+ [extracellular space] ⇌ H+ [cytosol] + 3'-AMP [cytosol] | several | - | - | -
3  CMP transport in via proton symport | 3'-cmp [extracellular space] + H+ [extracellular space] ⇌ H+ [cytosol] + 3'-cmp [cytosol] | several | - | - | -
Guanosine 3  phsophate transport inout via proton symport | 3'-GMP [extracellular space] + H+ [extracellular space] ⇌ H+ [cytosol] + 3'-GMP [cytosol] | several | - | - | -
3  UMP transport in via proton symport | 3'-UMP [extracellular space] + H+ [extracellular space] ⇌ H+ [cytosol] + 3'-UMP [cytosol] | several | - | - | -
Acetoin transport via ABC system | ATP [cytosol] + H2O [cytosol] + R Acetoin [extracellular space] → ADP [cytosol] + H+ [cytosol] + Phosphate [cytosol] + R Acetoin [cytosol] | several | - | - | -
L-arabinose transport via ABC system | ATP [cytosol] + H2O [cytosol] + L-Arabinose [extracellular space] → ADP [cytosol] + L-Arabinose [cytosol] + H+ [cytosol] + Phosphate [cytosol] | several | 3.6.3.17 | WP_085580117.1 | -
L-arabinose transport via proton symport | L-Arabinose [extracellular space] + H+ [extracellular space] ⇌ L-Arabinose [cytosol] + H+ [cytosol] | several | - | WP_085580506.1 | -
L-aspartate transport via ABC system | ATP [cytosol] + H2O [cytosol] + L-Aspartate [extracellular space] → ADP [cytosol] + L-Aspartate [cytosol] + H+ [cytosol] + Phosphate [cytosol] | several | 3.6.3.21 | WP_085579928.1 and WP_085583655.1 and WP_085583657.1 and WP_085583930.1 | -
Cadmium transport out via ABC system | ATP [cytosol] + Cadmium [cytosol] + H2O [cytosol] → ADP [cytosol] + H+ [cytosol] + Phosphate [cytosol] + Cadmium [extracellular space] | several | 3.6.3.46 | WP_085580985.1 | -
Choline sulfate transport in via ABC system | ATP [cytosol] + H2O [cytosol] + Choline sulfate [extracellular space] → ADP [cytosol] + H+ [cytosol] + Phosphate [cytosol] + Choline sulfate [cytosol] | several | - | - | -
Copper export via ATPase | ATP [cytosol] + Cu2+ [cytosol] + H2O [cytosol] → ADP [cytosol] + H+ [cytosol] + Phosphate [cytosol] + Cu2+ [extracellular space] | several | 3.6.3.4 | WP_085580985.1 or WP_085581900.1 or WP_085583370.1 | -
Diacetyl transport out via proton antiport | H+ [extracellular space] + Diacetyl [cytosol] → H+ [cytosol] + Diacetyl [extracellular space] | several | - | - | -
D-alanine transport via proton symport | D-Alanine [extracellular space] + H+ [extracellular space] ⇌ D-Alanine [cytosol] + H+ [cytosol] | several | - | WP_085583877.1 | -
Dextrin transport in via proton symport | H+ [extracellular space] + Dextrin [extracellular space] → H+ [cytosol] + Dextrin [cytosol] | several | - | - | -
D-serine transport via proton symport | H+ [extracellular space] + D-Serine [extracellular space] ⇌ H+ [cytosol] + D-Serine [cytosol] | several | - | WP_085583877.1 | -
1-deoxy-d-xyluose transport | 1-deoxy-D-xylulose [extracellular space] ⇌ 1-deoxy-D-xylulose [periplasm] | several | - | - | -
Iron (II) transport via ABC system | ATP [cytosol] + H2O [cytosol] + Fe2+ [extracellular space] → ADP [cytosol] + Fe2+ [cytosol] + H+ [cytosol] + Phosphate [cytosol] | several | - | WP_085582808.1 or (WP_085584625.1 and WP_085586381.1) | -
Iron (III) transport via ABC system | ATP [cytosol] + H2O [cytosol] + Fe3+ [extracellular space] → ADP [cytosol] + Fe3+ [cytosol] + H+ [cytosol] + Phosphate [cytosol] | several | 3.6.3.30 | WP_085584625.1 and WP_085586381.1 | -
Iron  III  dicitrate transport via ABC system | ATP [cytosol] + H2O [cytosol] + 2 Citrate [extracellular space] + Fe3+ [extracellular space] → ADP [cytosol] + 2 Citrate [cytosol] + Fe3+ [cytosol] + H+ [cytosol] + Phosphate [cytosol] | several | - | WP_085585858.1 and WP_085585860.1 and WP_085585934.1 | -
D-fructose transport via PEP:Pyr PTS | Phosphoenolpyruvate [cytosol] + D-Fructose [extracellular space] → D-Fructose 1-phosphate [cytosol] + Pyruvate [cytosol] | several | - | WP_085578630.1 or (WP_085578630.1 and WP_085584451.1 and WP_085584454.1) | -
Fumarate reversible transport via symport | Fumarate [extracellular space] + H+ [extracellular space] ⇌ Fumarate [cytosol] + H+ [cytosol] | several | - | WP_085581211.1 | -
D-galactonate transport via proton symport, reversible | D-Galactonate [extracellular space] + H+ [extracellular space] ⇌ D-Galactonate [cytosol] + H+ [cytosol] | several | - | - | -
Galactarate transport in via proton symport | H+ [extracellular space] + D Galactarate [extracellular space] → H+ [cytosol] + D Galactarate [cytosol] | several | - | - | -
Galactitol transport via PEP:Pyr PTS | Phosphoenolpyruvate [cytosol] + Galactitol [extracellular space] → Galactitol 1-phosphate [cytosol] + Pyruvate [cytosol] | several | - | - | -
D-glucose transport via ABC system | ATP [cytosol] + H2O [cytosol] + D-Glucose [extracellular space] → ADP [cytosol] + D-Glucose [cytosol] + H+ [cytosol] + Phosphate [cytosol] | several | 3.6.3.17 | WP_085583796.1 and WP_085585374.1 and WP_085585376.1 | -
L-glutamate transport via ABC system | ATP [cytosol] + H2O [cytosol] + L-Glutamate [extracellular space] → ADP [cytosol] + L-Glutamate [cytosol] + H+ [cytosol] + Phosphate [cytosol] | several | 3.6.3.21 | (WP_085579928.1 and WP_085581126.1) or (WP_085579928.1 and WP_085583655.1 and WP_085583657.1 and WP_085583930.1) | -
Glycine transport via ABC system | ATP [cytosol] + H2O [cytosol] + Glycine [periplasm] → ADP [cytosol] + Glycine [cytosol] + H+ [cytosol] + Phosphate [cytosol] | several | - | WP_085586112.1 and WP_085586114.1 and WP_085586116.1 and WP_085586118.1 | -
Glycine betaine transport via proton symport, reversible | Glycine betaine [extracellular space] + H+ [extracellular space] ⇌ Glycine betaine [cytosol] + H+ [cytosol] | several | - | - | -
Sn-Glycerol 3-phosphate transport via ABC system | ATP [cytosol] + H2O [cytosol] + Glycerol 3-phosphate [extracellular space] → ADP [cytosol] + Glycerol 3-phosphate [cytosol] + H+ [cytosol] + Phosphate [cytosol] | several | 3.6.3.20 | (WP_085583647.1 and WP_085585216.1 and WP_085585218.1) or (WP_085583000.1 and WP_085583002.1 and WP_085583004.1 and WP_085583563.1) | -
Hexadecanoate transport via proton symport | H+ [extracellular space] + Hexadecanoate (n-C16:0) [extracellular space] → H+ [cytosol] + Hexadecanoate (n-C16:0) [cytosol] | several | - | WP_085578879.1 | -
Hexadecanoate transport via proton symport | H+ [periplasm] + Hexadecanoate (n-C16:0) [periplasm] → H+ [cytosol] + Hexadecanoate (n-C16:0) [cytosol] | several | - | WP_085578879.1 or WP_085586513.1 | -
Mercury transport | Hg2+ [extracellular space] ⇌ Hg2+ [cytosol] | several | - | WP_085581900.1 | -
Potassium transport via uniport (facilitated diffusion) | Potassium [extracellular space] → Potassium [cytosol] | several | - | WP_085578832.1 | -
Lactose transport via ABC system (import) | ATP [cytosol] + H2O [cytosol] + Lactose [extracellular space] → ADP [cytosol] + H+ [cytosol] + Lactose [cytosol] + Phosphate [cytosol] | several | - | WP_085584832.1 and WP_085584836.1 and WP_085584854.1 | -
L lysine transport out via proton antiport reversible | L-Lysine [cytosol] + H+ [extracellular space] → H+ [cytosol] + L-Lysine [extracellular space] | several | - | WP_085578887.1 | -
D malate transport in via proton symport | H+ [extracellular space] + D-Malate [extracellular space] → H+ [cytosol] + D-Malate [cytosol] | several | - | - | -
L malate reversible transport via proton symport | H+ [extracellular space] + L-Malate [extracellular space] ⇌ H+ [cytosol] + L-Malate [cytosol] | several | - | WP_085581211.1 | -
Na+/malate symporter | L-Malate [extracellular space] + Sodium [extracellular space] → L-Malate [periplasm] + Sodium [periplasm] | several | - | WP_085581211.1 | -
Maltose transport via ABC system | ATP [cytosol] + H2O [cytosol] + Maltose [extracellular space] → ADP [cytosol] + H+ [cytosol] + Maltose [cytosol] + Phosphate [cytosol] | several | 3.6.3.19 | (WP_085582984.1 and WP_085582986.1 and WP_085583645.1) or (WP_085583796.1 and WP_085585374.1 and WP_085585376.1) | -
MALTHPabc | ATP [cytosol] + H2O [cytosol] + Maltoheptaose [extracellular space] → ADP [cytosol] + H+ [cytosol] + Maltoheptaose [cytosol] + Phosphate [cytosol] | several | - | WP_085583796.1 and WP_085585374.1 and WP_085585376.1 | -
L-methionine transport via ABC system | ATP [cytosol] + H2O [cytosol] + L-Methionine [extracellular space] → ADP [cytosol] + H+ [cytosol] + L-Methionine [cytosol] + Phosphate [cytosol] | several | - | WP_085584998.1 and WP_085584999.1 and WP_085585001.1 | -
Magnesium transport in/out via permease (no H+) | Magnesium [extracellular space] → Magnesium [cytosol] | several | - | WP_085579990.1 or WP_085580431.1 | -
Manganese transport in via proton symport | H+ [extracellular space] + Mn2+ [extracellular space] → H+ [cytosol] + Mn2+ [cytosol] | several | - | WP_085581335.1 | -
Ammonia ireversible transport (periplasm) | H+ [periplasm] + Ammonium [periplasm] → H+ [cytosol] + Ammonium [cytosol] | several | - | WP_085579002.1 | -
Nickel transport via ABC system | ATP [cytosol] + H2O [cytosol] + Nickel [extracellular space] → ADP [cytosol] + H+ [cytosol] + Nickel [cytosol] + Phosphate [cytosol] | several | 3.6.3.24 | - | -
Octadecanoate transport via proton symport | H+ [extracellular space] + Octadecanoate (n-C18:0) [extracellular space] → H+ [cytosol] + Octadecanoate (n-C18:0) [cytosol] | several | - | WP_085578879.1 | -
Octadecanoate transport via proton symport | H+ [periplasm] + Octadecanoate (n-C18:0) [periplasm] → H+ [cytosol] + Octadecanoate (n-C18:0) [cytosol] | several | - | WP_085582635.1 | -
Octadecenoate transport via proton symport | H+ [periplasm] + Octadecenoate (n-C18:1) [periplasm] → H+ [cytosol] + Octadecenoate (n-C18:1) [cytosol] | several | - | WP_085582635.1 | -
Pdima translocase | Phthiocerol dimycocerosate A (Mtb) [cytosol] → Phthiocerol dimycocerosate A (Mtb) [extracellular space] | several | - | - | -
Phosphate transport via ABC system | ATP [cytosol] + H2O [cytosol] + Phosphate [extracellular space] → ADP [cytosol] + H+ [cytosol] + 2 Phosphate [cytosol] | several | 3.6.3.27 | WP_085579862.1 or (WP_085585347.1 and WP_085585349.1 and WP_085585545.1 and WP_085585547.1) | -
Phosphate transport in/out via three Na+ symporter | 3 Sodium [extracellular space] + Phosphate [extracellular space] → 3 Sodium [cytosol] + Phosphate [cytosol] | several | - | WP_085585846.1 | -
L-proline transport via ABC system | ATP [cytosol] + H2O [cytosol] + L-Proline [extracellular space] → ADP [cytosol] + H+ [cytosol] + Phosphate [cytosol] + L-Proline [cytosol] | several | - | WP_085581825.1 and WP_085581827.1 and WP_085581829.1 | -
Putrescine transport via ABC system | ATP [cytosol] + H2O [cytosol] + Putrescine [extracellular space] → ADP [cytosol] + H+ [cytosol] + Phosphate [cytosol] + Putrescine [cytosol] | several | 3.6.3.31 | (WP_085581402.1 and WP_085581404.1 and WP_085581406.1 and WP_085581410.1) or (WP_085583430.1 and WP_085585917.1 and WP_085585919.1 and WP_085586376.1) | -
D-ribose transport via ABC system | ATP [cytosol] + H2O [cytosol] + D-Ribose [extracellular space] → ADP [cytosol] + H+ [cytosol] + Phosphate [cytosol] + D-Ribose [cytosol] | several | 3.6.3.17 | WP_085583796.1 and WP_085585374.1 and WP_085585376.1 | -
L-rhamnose transport (ATP-dependent) | ATP [cytosol] + H2O [cytosol] + L-Rhamnose [extracellular space] → ADP [cytosol] + H+ [cytosol] + Phosphate [cytosol] + L-Rhamnose [cytosol] | several | - | WP_085581851.1 and WP_085581853.1 and WP_085581855.1 and WP_085585282.1 and WP_085586407.1 | -
SKMt2 | H+ [extracellular space] + Shikimate [extracellular space] ⇌ H+ [cytosol] + Shikimate [cytosol] | several | - | WP_085586009.1 | -
Sulfate transport in via proton symport | H+ [extracellular space] + Sulfate [extracellular space] → H+ [cytosol] + Sulfate [cytosol] | several | - | WP_085583493.1 or WP_085584417.1 or WP_085585911.1 | -
Spermidine transport via ABC system | ATP [cytosol] + H2O [cytosol] + Spermidine [extracellular space] → ADP [cytosol] + H+ [cytosol] + Phosphate [cytosol] + Spermidine [cytosol] | several | 3.6.3.31 | WP_085583430.1 and WP_085585917.1 and WP_085585919.1 and WP_085586376.1 | -
Sulfur diffusion | Sulfur [extracellular space] ⇌ Sulfur [cytosol] | several | - | none (spontaneous) | -
Succinate efflux via proton symport | H+ [cytosol] + Succinate [cytosol] → H+ [extracellular space] + Succinate [extracellular space] | several | - | WP_085578994.1 | -
Tartrate/succinate antiporter | Succinate [cytosol] + L-tartrate [extracellular space] ⇌ L-tartrate [cytosol] + Succinate [extracellular space] | several | - | - | -
Thiamine transport via ABC system | ATP [cytosol] + H2O [cytosol] + Thiamin [extracellular space] → ADP [cytosol] + H+ [cytosol] + Phosphate [cytosol] + Thiamin [cytosol] | several | - | - | -
Trehalose  transport via ABC system | ATP [cytosol] + H2O [cytosol] + Trehalose [extracellular space] → ADP [cytosol] + H+ [cytosol] + Phosphate [cytosol] + Trehalose [cytosol] | several | - | WP_085583796.1 and WP_085585374.1 and WP_085585376.1 | -
Tetradecanoate transport via proton symport | H+ [extracellular space] + Tetradecanoate (n-C14:0) [extracellular space] → H+ [cytosol] + Tetradecanoate (n-C14:0) [cytosol] | several | - | WP_085578879.1 | -
D-xylose transport via ABC system | ATP [cytosol] + H2O [cytosol] + D-Xylose [extracellular space] → ADP [cytosol] + H+ [cytosol] + Phosphate [cytosol] + D-Xylose [cytosol] | several | - | (WP_085580976.1 and WP_085583936.1 and WP_085585606.1) or (WP_085583796.1 and WP_085585374.1 and WP_085585376.1) or (WP_085584649.1 and WP_085585807.1 and WP_085585809.1) or (WP_085579852.1 and WP_085581853.1 and WP_085581855.1 and WP_085585267.1 and WP_085585280.1) | -